Mitochondrial fatty acid beta-oxidation in Scophthalmus maximus

Class: Lipid metabolism. Proteins placed by automatic annotation (unreviewed entries).

Member: long-chain-acyl-CoA dehydrogenase (EC 1.3.8.8). Genes: SMAX5B_022710 (A0A2U9AWA6)
  hexanoyl-CoA + oxidized [electron-transfer flavoprotein] + H(+) = (2E)-hexenoyl-CoA + reduced [electron-transfer flavoprotein] [RHEA:43464]
  oxidized [electron-transfer flavoprotein] + hexadecanoyl-CoA + H(+) = (2E)-hexadecenoyl-CoA + reduced [electron-transfer flavoprotein] [RHEA:43448]
  tetradecanoyl-CoA + oxidized [electron-transfer flavoprotein] + H(+) = (2E)-tetradecenoyl-CoA + reduced [electron-transfer flavoprotein] [RHEA:47316]
  dodecanoyl-CoA + oxidized [electron-transfer flavoprotein] + H(+) = (2E)-dodecenoyl-CoA + reduced [electron-transfer flavoprotein] [RHEA:47296]
  decanoyl-CoA + oxidized [electron-transfer flavoprotein] + H(+) = (2E)-decenoyl-CoA + reduced [electron-transfer flavoprotein] [RHEA:48176]
  octanoyl-CoA + oxidized [electron-transfer flavoprotein] + H(+) = (2E)-octenoyl-CoA + reduced [electron-transfer flavoprotein] [RHEA:48180]
  a long-chain 2,3-saturated fatty acyl-CoA + oxidized [electron-transfer flavoprotein] + H(+) = a long-chain (2E)-enoyl-CoA + reduced [electron-transfer flavoprotein] [RHEA:17721]
  octadecanoyl-CoA + oxidized [electron-transfer flavoprotein] + H(+) = (2E)-octadecenoyl-CoA + reduced [electron-transfer flavoprotein] [RHEA:47240]
  oxidized [electron-transfer flavoprotein] + (9Z)-octadecenoyl-CoA + H(+) = (2E,9Z)-octadecadienoyl-CoA + reduced [electron-transfer flavoprotein] [RHEA:47300]
  eicosanoyl-CoA + oxidized [electron-transfer flavoprotein] + H(+) = (2E)-eicosenoyl-CoA + reduced [electron-transfer flavoprotein] [RHEA:47236]
  docosanoyl-CoA + oxidized [electron-transfer flavoprotein] + H(+) = (2E)-docosenoyl-CoA + reduced [electron-transfer flavoprotein] [RHEA:47228]
  (5Z)-tetradecenoyl-CoA + oxidized [electron-transfer flavoprotein] + H(+) = (2E,5Z)-tetradecadienoyl-CoA + reduced [electron-transfer flavoprotein] [RHEA:47448]
  tetracosanoyl-CoA + oxidized [electron-transfer flavoprotein] + H(+) = (2E)-tetracosenoyl-CoA + reduced [electron-transfer flavoprotein] [RHEA:47232]
Member: medium-chain acyl-CoA dehydrogenase (EC 1.3.8.7). Genes: SMAX5B_006015 (A0A2U9BI81)
  hexanoyl-CoA + oxidized [electron-transfer flavoprotein] + H(+) = (2E)-hexenoyl-CoA + reduced [electron-transfer flavoprotein] [RHEA:43464]
  tetradecanoyl-CoA + oxidized [electron-transfer flavoprotein] + H(+) = (2E)-tetradecenoyl-CoA + reduced [electron-transfer flavoprotein] [RHEA:47316]
  oxidized [electron-transfer flavoprotein] + hexadecanoyl-CoA + H(+) = (2E)-hexadecenoyl-CoA + reduced [electron-transfer flavoprotein] [RHEA:43448]
  dodecanoyl-CoA + oxidized [electron-transfer flavoprotein] + H(+) = (2E)-dodecenoyl-CoA + reduced [electron-transfer flavoprotein] [RHEA:47296]
  a medium-chain 2,3-saturated fatty acyl-CoA + oxidized [electron-transfer flavoprotein] + H(+) = a medium-chain (2E)-enoyl-CoA + reduced [electron-transfer flavoprotein] [RHEA:14477]
  pentanoyl-CoA + oxidized [electron-transfer flavoprotein] + H(+) = (2E)-pentenoyl-CoA + reduced [electron-transfer flavoprotein] [RHEA:43456]
  decanoyl-CoA + oxidized [electron-transfer flavoprotein] + H(+) = (2E)-decenoyl-CoA + reduced [electron-transfer flavoprotein] [RHEA:48176]
  octanoyl-CoA + oxidized [electron-transfer flavoprotein] + H(+) = (2E)-octenoyl-CoA + reduced [electron-transfer flavoprotein] [RHEA:48180]
